Organism: Malus domestica
Source: MapMan bin assignment (PLAZA 5.0)

Glycolysis (59):
MD00G1012200, MD00G1032700, MD01G1134600, MD01G1171200, MD01G1177300, MD02G1009300, MD02G1058400, MD02G1068900, MD03G1001700, MD03G1037700, MD03G1078500, MD03G1199000, MD04G1045200, MD04G1210300, MD05G1234200, MD05G1348100, MD05G1352800, MD05G1353200, MD05G1354600, MD06G1002300, MD06G1088600, MD06G1148800, MD07G1199300, MD08G1109700, MD09G1016900,
MD09G1112800, MD09G1200000, MD09G1281500, MD09G1281600, MD10G1210700, MD10G1322500, MD10G1327400, MD11G1038900, MD11G1083100, MD11G1146100, MD11G1158300, MD11G1215300, MD12G1018700, MD12G1018800, MD12G1046600, MD12G1046700, MD12G1224600, MD13G1000500, MD13G1111500, MD14G1016700, MD14G1016800, MD14G1109700, MD15G1089400, MD15G1094500, MD15G1154800,
MD15G1192700, MD16G1005100, MD16G1111100, MD16G1141100, MD17G1017300, MD17G1158400, MD17G1180600, MD17G1180700, MD17G1180800

Pyruvate oxidation (13):
MD16G1136800, MD16G1083900, MD13G1084800, MD16G1145800, MD13G1216400, MD16G1126100, MD09G1188500, MD17G1172600, MD01G1099700, MD07G1166600, MD13G1147400, MD13G1125300, MD13G1140800

Tricarboxylic acid cycle (56):
MD02G1119700, MD17G1160200, MD03G1160100, MD00G1055300, MD06G1128800, MD03G1198100, MD09G1110700, MD07G1146600, MD15G1237700, MD13G1147400, MD05G1133600, MD06G1180200, MD02G1281300, MD08G1103900, MD02G1319300, MD14G1145800, MD11G1175100, MD10G1138600, MD07G1129000, MD17G1182200, MD03G1240100, MD04G1096100, MD11G1259400, MD01G1052400, MD16G1145800,
MD17G1159300, MD11G1291100, MD14G1245700, MD05G1193100, MD17G1019700, MD10G1179600, MD01G1077100, MD02G1281600, MD01G1122800, MD03G1292300, MD00G1140200, MD06G1239800, MD09G1019100, MD15G1085100, MD02G1281500, MD09G1108800, MD02G1123700, MD07G1192300, MD02G1148900, MD01G1075600, MD17G1098600, MD17G1096700, MD14G1185300, MD15G1233500, MD04G1229600,
MD07G1192400, MD03G1199900, MD02G1226700, MD15G1263800, MD12G1116100, MD07G1087300

Oxidative phosphorylation (192):
MD15G1067900, MD07G1234900, MD02G1130500, MD01G1236000, MD15G1395600, MD02G1272100, MD07G1041100, MD04G1177900, MD06G1202600, MD15G1061400, MD02G1279300, MD00G1161600, MD04G1081700, MD02G1208400, MD13G1261600, MD17G1216000, MD09G1064100, MD11G1166100, MD00G1142200, MD01G1107500, MD07G1000900, MD14G1226500, MD17G1057400, MD09G1221700, MD08G1003800,
MD17G1084300, MD08G1223400, MD02G1187000, MD13G1232800, MD06G1226100, MD07G1152300, MD02G1193900, MD11G1152100, MD15G1203200, MD16G1126500, MD10G1076300, MD15G1155200, MD17G1187600, MD14G1237600, MD08G1249300, MD09G1019000, MD03G1287600, MD10G1063100, MD17G1190700, MD08G1145100, MD15G1306200, MD07G1308200, MD05G1252000, MD03G1078200, MD14G1064400,
MD11G1143400, MD15G1298100, MD02G1010200, MD09G1002400, MD08G1187700, MD10G1225400, MD14G1197200, MD01G1083600, MD13G1231500, MD14G1022700, MD15G1359000, MD06G1228400, MD12G1036000, MD02G1095800, MD17G1181200, MD09G1195500, MD15G1119900, MD12G1064300, MD06G1215900, MD02G1073700, MD07G1280400, MD10G1303600, MD09G1096300, MD15G1120800, MD08G1008000,
MD11G1029300, MD05G1323500, MD08G1143000, MD17G1263200, MD00G1179300, MD08G1029100, MD07G1178800, MD16G1095600, MD10G1048000, MD14G1213000, MD12G1171700, MD03G1096900, MD17G1203700, MD05G1041600, MD05G1325700, MD15G1006900, MD01G1130700, MD13G1115400, MD16G1239700, MD13G1094500, MD05G1306300, MD05G1026100, MD14G1092300, MD09G1015600, MD14G1189000,
MD16G1141300, MD13G1013300, MD09G1200100, MD03G1227400, MD00G1172600, MD13G1228700, MD08G1044100, MD08G1044300, MD11G1246900, MD13G1118900, MD14G1155400, MD02G1144100, MD03G1050700, MD13G1175600, MD01G1124900, MD12G1193500, MD08G1080900, MD10G1336200, MD03G1192500, MD15G1374200, MD07G1148500, MD15G1304000, MD01G1235400, MD16G1236400, MD06G1043000,
MD15G1444100, MD00G1117500, MD01G1169000, MD16G1177400, MD04G1145100, MD15G1257700, MD17G1267300, MD03G1147400, MD07G1046900, MD01G1210300, MD03G1024200, MD13G1274100, MD00G1058600, MD07G1149900, MD09G1234000, MD17G1019600, MD15G1003400, MD09G1158500, MD03G1130500, MD06G1140000, MD02G1068800, MD04G1041800, MD11G1276400, MD10G1285300, MD16G1115300,
MD01G1052300, MD10G1301300, MD09G1268900, MD02G1222900, MD00G1086200, MD16G1119100, MD05G1243500, MD00G1148200, MD03G1047800, MD04G1152800, MD17G1215900, MD11G1082900, MD13G1234900, MD07G1092700, MD17G1016000, MD03G1067100, MD16G1234000, MD17G1006600, MD03G1294600, MD02G1312800, MD00G1061600, MD16G1033600, MD05G1187700, MD07G1047200, MD15G1373600,
MD07G1010400, MD16G1010200, MD08G1213100, MD10G1175400, MD07G1040600, MD02G1271400, MD05G1066300, MD17G1273300, MD11G1209000, MD05G1023300, MD06G1106300, MD15G1024600, MD14G1211800, MD09G1206900, MD01G1027600, MD03G1227600, MD16G1261200

MapMan bin: Cellular respiration
Identifier: 2
Child terms with annotated genes: Cellular respiration > glycolysis (59); Cellular respiration > pyruvate oxidation (13); Cellular respiration > tricarboxylic acid cycle (56); Cellular respiration > oxidative phosphorylation (192)
